Lysine biosynthesis - Exiguobacterium profundum
KEGG pathway epf00300
Organism: Exiguobacterium profundum (Prokaryotes > Bacteria > Bacilli > Exiguobacterium)
Projected from a reference pathway through KEGG orthologs, so not all of it need apply to this organism.
Class: Metabolism > Amino acid metabolism

## Lysine biosynthesis, succinyl-DAP pathway, aspartate => lysine (module M00016, partly present)
(1) L-Aspartate => 4-Phospho-L-aspartate. ATP + L-Aspartate <=> ADP + 4-Phospho-L-aspartate (R00480, EC 2.7.2.4). Catalysed by aspartate kinase: OE059_12460.
(2) 4-Phospho-L-aspartate => L-Aspartate 4-semialdehyde. L-Aspartate 4-semialdehyde + Orthophosphate + NADP+ <=> 4-Phospho-L-aspartate + NADPH + H+ (R02291, EC 1.2.1.11). Catalysed by aspartate-semialdehyde dehydrogenase: OE059_12455.
(3) L-Aspartate 4-semialdehyde => (2S,4S)-4-Hydroxy-2,3,4,5-tetrahydrodipicolinate. L-Aspartate 4-semialdehyde + Pyruvate <=> (2S,4S)-4-Hydroxy-2,3,4,5-tetrahydrodipicolinate + H2O (R10147, EC 4.3.3.7). Catalysed by 4-hydroxy-tetrahydrodipicolinate synthase: dapA (OE059_12450).
(4) (2S,4S)-4-Hydroxy-2,3,4,5-tetrahydrodipicolinate => 2,3,4,5-Tetrahydrodipicolinate. 2,3,4,5-Tetrahydrodipicolinate + NAD+ + H2O <=> (2S,4S)-4-Hydroxy-2,3,4,5-tetrahydrodipicolinate + NADH + H+ (R04198, EC 1.17.1.8). Catalysed by 4-hydroxy-tetrahydrodipicolinate reductase: dapB (OE059_12445). Alternatively: 2,3,4,5-Tetrahydrodipicolinate + NADP+ + H2O <=> (2S,4S)-4-Hydroxy-2,3,4,5-tetrahydrodipicolinate + NADPH + H+ (R04199, EC 1.17.1.8). Catalysed by 4-hydroxy-tetrahydrodipicolinate reductase: dapB.
(5) 2,3,4,5-Tetrahydrodipicolinate => N-Succinyl-2-L-amino-6-oxoheptanedioate. Succinyl-CoA + 2,3,4,5-Tetrahydrodipicolinate + H2O <=> CoA + N-Succinyl-2-L-amino-6-oxoheptanedioate (R04365, EC 2.3.1.117). Catalysed by 2,3,4,5-tetrahydropyridine-2,6-dicarboxylate N-succinyltransferase: dapD (OE059_12440).
(6) N-Succinyl-2-L-amino-6-oxoheptanedioate <=> N-Succinyl-LL-2,6-diaminoheptanedioate. Reaction R04475. No gene is listed for this step.
(7) N-Succinyl-LL-2,6-diaminoheptanedioate => LL-2,6-Diaminoheptanedioate. N-Succinyl-LL-2,6-diaminoheptanedioate + H2O <=> Succinate + LL-2,6-Diaminoheptanedioate (R02734, EC 3.5.1.18). Catalysed by succinyl-diaminopimelate desuccinylase: pepV (OE059_05240).
(8) LL-2,6-Diaminoheptanedioate <=> meso-2,6-Diaminoheptanedioate. Reaction R02735. No gene is listed for this step.
(9) meso-2,6-Diaminoheptanedioate => L-Lysine. meso-2,6-Diaminoheptanedioate <=> L-Lysine + CO2 (R00451, EC 4.1.1.20). Catalysed by diaminopimelate decarboxylase: lysA (OE059_12425).

## Further reactions
N6-Acetyl-LL-2,6-diaminoheptanedioate <=> LL-2,6-Diaminoheptanedioate. N6-Acetyl-LL-2,6-diaminoheptanedioate + H2O <=> Acetate + LL-2,6-Diaminoheptanedioate (R02733, EC 3.5.1.47). Catalysed by N-acetyldiaminopimelate deacetylase: OE059_09755.
meso-2,6-Diaminoheptanedioate => UDP-N-acetylmuramoyl-L-alanyl-gamma-D-glutamyl-meso-2,6-diaminopimelate. ATP + UDP-N-acetylmuramoyl-L-alanyl-D-glutamate + meso-2,6-Diaminoheptanedioate <=> ADP + Orthophosphate + UDP-N-acetylmuramoyl-L-alanyl-gamma-D-glutamyl-meso-2,6-diaminopimelate (R02788, EC 6.3.2.13). Catalysed by UDP-N-acetylmuramoyl-L-alanyl-D-glutamate--2,6-diaminopimelate ligase: OE059_01385, OE059_08815.
UDP-N-acetylmuramoyl-L-alanyl-gamma-D-glutamyl-meso-2,6-diaminopimelate => UDP-N-acetylmuramoyl-L-alanyl-D-glutamyl-6-carboxy-L-lysyl-D-alanyl-D-alanine. ATP + UDP-N-acetylmuramoyl-L-alanyl-gamma-D-glutamyl-meso-2,6-diaminopimelate + D-Alanyl-D-alanine <=> ADP + Orthophosphate + UDP-N-acetylmuramoyl-L-alanyl-D-glutamyl-6-carboxy-L-lysyl-D-alanyl-D-alanine (R04617, EC 6.3.2.10). Catalysed by UDP-N-acetylmuramoyl-tripeptide--D-alanyl-D-alanine ligase: OE059_09465.
